Organism: Aspergillus wentii DTO 134E9. Proteins placed by automatic annotation (unreviewed entries).

Other members. Genes: ASPWEDRAFT_176418 (A0A1L9R8X9)

Pathway: GDP-L-fucose biosynthesis via de novo pathway (nucleotide-sugar biosynthesis) in Aspergillus wentii DTO 134E9.
